Acetoin degradation in Antarctobacter heliothermus

Class: Ketone degradation. Proteins placed by automatic annotation (unreviewed entries).

Other members. Genes: acuC (ANTHELSMS3_03571, A0A222E7L5)
